# Phagosome - Parus major (Great Tit)
KEGG pathway pmaj04145
Organism: Parus major (Great Tit) (Eukaryotes > Animals > Birds > Passeriformes)
The steps and any description are KEGG's general ones. This genome's genes are matched to them by orthology.
Class: Cellular Processes > Transport and catabolism

Phagocytosis is the process of taking in relatively large particles by a cell, and is a central mechanism in the tissue remodeling, inflammation, and defense against infectious agents. A phagosome is formed when the specific receptors on the phagocyte surface recognize ligands on the particle surface. After formation, nascent phagosomes progressively acquire digestive characteristics. This maturation of phagosomes involves regulated interaction with the other membrane organelles, including recycling endosomes, late endosomes and lysosomes. The fusion of phagosomes and lysosomes releases toxic products that kill most bacteria and degrade them into fragments. However, some bacteria have strategies to escape the bactericidal mechanisms associated with phagocytosis and survive within host phagocytes.

## Interactions and regulation (reference wiring, genes placed by orthology)
- The complex of EEA1 + RAB5A/RAB5C binds PIK3C3.
- The complex of DYNC1H1 group (DYNC1H1, DYNC2H1, DYNC1I1, DYNC1I2, DYNC1LI1, DYNC1LI2) + RAB7A/RAB7B + RILP binds the complex of TUBAL3 group (TUBAL3, TUBA8, TUBA4A, TUBA3C, 107198580 [TUBA], 107198581 [TUBA], 107214939 [TUBA]) + TUBB6 group (TUBB6, TUBB3, TUBB4B, TUBB1, 107199604 [TUBB], 107215877 [TUBB]).
- TUBAL3 group binds TUBB6 group.

## Genes
- VAMP3 (107213487): vesicle-associated membrane protein 3 isoform X2 [K13505]
- STX12 (107214242): syntaxin-12 [K13813]
- STX7 (107202305): syntaxin-7 [K08488]
- 107209164: actin, cytoplasmic type 5 [K05692]
- ACTB (107211173): actin, cytoplasmic 1 [K05692]
- ACTG1 (107212453): actin, cytoplasmic 2 [K05692]
- STX18 (107203128): syntaxin-18 isoform X1 [K08492]
- SEC22B (107208477): vesicle-trafficking protein SEC22b [K08517]
- 107199365: class I histocompatibility antigen, F10 alpha chain [K06751]
- 107199459: class I histocompatibility antigen, F10 alpha chain [K06751]
- 107198963: class II histocompatibility antigen, B-L beta chain-like isoform X1 [K06752]
- 107199337: class II histocompatibility antigen, B-L beta chain-like [K06752]
- 107199338: HLA class II histocompatibility antigen, DR alpha chain [K06752]
- RAB5A (107200272): ras-related protein Rab-5A [K07887]
- RAB5C (107215163): ras-related protein Rab-5C [K07889]
- EEA1 (107204598): early endosome antigen 1 isoform X1 [K12478]
- PIK3C3 (107216245): phosphatidylinositol 3-kinase catalytic subunit type 3 isoform X2 [K00914; EC 2.7.1.137]
- TFRC (107208655): transferrin receptor protein 1 isoform X1 [K06503]
- HGS (107212540): hepatocyte growth factor-regulated tyrosine kinase substrate isoform X1 [K12182]
- ATP6V1A (107208653): V-type proton ATPase catalytic subunit A [K02145; EC 7.1.2.2]
- ATP6V1B2 (107213978): V-type proton ATPase subunit B, brain isoform [K02147]
- ATP6V1C1 (107200478): V-type proton ATPase subunit C 1 isoform X1 [K02148]
- ATP6V1C2 (107201617): V-type proton ATPase subunit C 2 [K02148]
- ATP6V1D (107205972): V-type proton ATPase subunit D [K02149]
- ATP6V1E1 (107205080): V-type proton ATPase subunit E 1 [K02150]
- ATP6V1F (107198768): V-type proton ATPase subunit F [K02151]
- ATP6V1G3 (107208403): V-type proton ATPase subunit G 3 [K02152]
- ATP6V1G1 (107212203): V-type proton ATPase subunit G 1 [K02152]
- 107206692: V-type proton ATPase subunit e 2 [K02153]
- ATP6V0E1 (107210831): V-type proton ATPase subunit e 1 [K02153]
- ATP6V0A4 (107204916): V-type proton ATPase 116 kDa subunit a isoform X1 [K02154]
- TCIRG1 (107206490): V-type proton ATPase 116 kDa subunit a isoform X1 [K02154]
- ATP6V0A2 (107211844): V-type proton ATPase 116 kDa subunit a isoform X1 [K02154]
- ATP6V0A1 (107215116): V-type proton ATPase 116 kDa subunit a isoform X8 [K02154]
- ATP6V0D2 (107199581): V-type proton ATPase subunit d 2 isoform X1 [K02146]
- ATP6V0D1 (107209831): V-type proton ATPase subunit d 1 isoform X1 [K02146]
- ATP6V1H (107200466): V-type proton ATPase subunit H isoform X1 [K02144]
- ATP6V0C (107211172): V-type proton ATPase 16 kDa proteolipid subunit [K02155]
- ATP6V0B (107208265): V-type proton ATPase 21 kDa proteolipid subunit isoform X3 [K03661]
- ATP6AP1 (107205000): V-type proton ATPase subunit S1 [K03662]
- RAB7A (107210366): ras-related protein Rab-7a [K07897; EC 3.6.5.2]
- RAB7B (107214817): ras-related protein Rab-7b isoform X1 [K07898]
- RILP (107212953): rab-interacting lysosomal protein isoform X1 [K13883]
- DYNC1H1 (107205958): cytoplasmic dynein 1 heavy chain 1 [K10413]
- DYNC2H1 (107205077): cytoplasmic dynein 2 heavy chain 1 isoform X1 [K10414]
- DYNC1I1 (107199871): cytoplasmic dynein 1 intermediate chain 1 isoform X1 [K10415]
- DYNC1I2 (107207416): cytoplasmic dynein 1 intermediate chain 2 isoform X2 [K10415]
- DYNC1LI1 (107200061): cytoplasmic dynein 1 light intermediate chain 1 [K10416]
- DYNC1LI2 (107209661): cytoplasmic dynein 1 light intermediate chain 2 [K10416]
- 107198580: tubulin alpha-1C chain-like [K07374]
- 107198581: tubulin alpha-1B chain-like [K07374]
- TUBAL3 (107204161): tubulin alpha chain-like 3 [K07374]
- TUBA8 (107204967): tubulin alpha-8 chain [K07374]
- TUBA4A (107207622): tubulin alpha-4A chain isoform X1 [K07374]
- TUBA3C (107209044): tubulin alpha-3C chain [K07374]
- 107214939: tubulin alpha-8 chain [K07374]
- 107199604: tubulin beta chain-like [K07375]
- TUBB6 (107200217): tubulin beta-6 chain [K07375]
- TUBB3 (107209605): tubulin beta-3 chain [K07375]
- TUBB4B (107212149): tubulin beta-4B chain isoform X1 [K07375]
- TUBB1 (107213247): tubulin beta-1 chain isoform X1 [K07375]
- 107215877: tubulin beta-1 chain-like [K07375]
- LAMP2 (107203803): lysosome-associated membrane glycoprotein 2 isoform X1 [K06528]
- PIKFYVE (107207464): 1-phosphatidylinositol 3-phosphate 5-kinase isoform X1 [K00921; EC 2.7.1.150]
- M6PR (107200715): cation-dependent mannose-6-phosphate receptor [K10089]
- NOS1 (107211573): nitric oxide synthase, brain isoform X1 [K13240; EC 1.14.13.39]
- CTSL (107198348): cathepsin L1 isoform X2 [K01365; EC 3.4.22.15]
- 107214698: cathepsin S-like [K01368; EC 3.4.22.27]
- SEC61A2 (107204634): protein transport protein Sec61 subunit alpha isoform X1 [K10956]
- SEC61A1 (107210406): protein transport protein Sec61 subunit alpha [K10956]
- SEC61B (107200760): protein transport protein Sec61 subunit beta [K09481]
- SEC61G (107200856): protein transport protein Sec61 subunit gamma isoform X2 [K07342]
- 107199186: antigen peptide transporter 1-like [K05653; EC 7.4.2.14]
- 107199185: antigen peptide transporter 2-like isoform X2 [K05654; EC 7.4.2.14]
- CANX (107210759): calnexin [K08054]
- C1R (107207095): complement C1r subcomponent [K01330; EC 3.4.21.41]
- ITGB2 (107207766): integrin beta-2 [K06464]
- COLEC11 (107202405): collectin-11 isoform X1 [K10066]
- COLEC12 (107199133): collectin-12 [K10062]
- 107206534: pulmonary surfactant-associated protein A-like [K10067]
- 107207156: pulmonary surfactant-associated protein A-like [K10067]
- ITGAV (107207631): integrin alpha-V [K06487]
- ITGA2 (107216191): integrin alpha-2 isoform X2 [K06481]
- ITGB1 (107200467): integrin beta-1 isoform X2 [K05719]
- ITGB3 (107215302): integrin beta-3 isoform X1 [K06493]
- ITGB5 (107207337): integrin beta-5 [K06588]
- THBS1 (107206295): thrombospondin-1 [K16857]
- THBS2 (107201101): thrombospondin-2 [K04659]
- THBS3 (107214594): thrombospondin-3 [K04659]
- COMP (107215384): cartilage oligomeric matrix protein [K04659]
- THBS4 (107216117): thrombospondin-4 isoform X1 [K04659]
- TLR2 (107202976): toll-like receptor 2 isoform X2 [K10159]
- 107203189: toll-like receptor 6 [K10169]
- TLR4 (107211898): toll-like receptor 4 [K10160]
- 107199767: macrophage mannose receptor 1-like isoform X1 [K06560]
- 107199768: macrophage mannose receptor 1-like [K06560]
- 107199769: macrophage mannose receptor 1-like [K06560]
- 107199770: macrophage mannose receptor 1-like isoform X1 [K06560]
- 107199772: macrophage mannose receptor 1-like [K06560]
- PLA2R1 (107207695): secretory phospholipase A2 receptor isoform X1 [K06560]
- MRC2 (107215320): C-type mannose receptor 2 isoform X1 [K06560]
- MARCO (107207280): macrophage receptor MARCO [K13884]
- SCARB1 (107211643): scavenger receptor class B member 1 isoform X1 [K13885]
- CD36 (107204560): platelet glycoprotein 4 [K06259]
- 107210059: cytochrome b-245 light chain [K08009]
- CYBB (107210624): cytochrome b-245 heavy chain [K21421; EC 1.-.-.-]
- RAC1 (107211176): ras-related C3 botulinum toxin substrate 1 isoform X1 [K04392]
- NCF1 (107212826): neutrophil cytosol factor 1 isoform X2 [K08011]
- NCF2 (107207926): neutrophil cytosol factor 2 isoform X2 [K08010]
- NCF4 (107204699): neutrophil cytosol factor 4 isoform X2 [K08012]
- 107199183: major histocompatibility complex class I-related gene protein-like
